Organism: Pedobacter frigoris. Proteins placed by automatic annotation (unreviewed entries).

Sub-pathway: protein N(6)-(lipoyl)lysine from octanoyl-[acyl-carrier-protein]
Step 1 of 2: lipoyl(octanoyl) transferase (EC 2.3.1.181). Genes: lipB (FA047_10235, A0A4V5NZA5)
  octanoyl-[ACP] + L-lysyl-[protein] = N(6)-octanoyl-L-lysyl-[protein] + holo-[ACP] + H(+) [RHEA:17665]
Step 2 of 2: lipoyl synthase (EC 2.8.1.8). Genes: lipA (FA047_08795, A0A4U1CIV5)
  [[Fe-S] cluster scaffold protein carrying a second [4Fe-4S](2+) cluster] + N(6)-octanoyl-L-lysyl-[protein] + 2 oxidized [2Fe-2S]-[ferredoxin] + 2 S-adenosyl-L-methionine + 4 H(+) = [[Fe-S] cluster scaffold protein] + N(6)-[(R)-dihydrolipoyl]-L-lysyl-[protein] + 4 Fe(3+) + 2 hydrogen sulfide + 2 5'-deoxyadenosine + 2 L-methionine + 2 reduced [2Fe-2S]-[ferredoxin] [RHEA:16585]

Pathway: protein lipoylation via endogenous pathway (protein modification) in Pedobacter frigoris.
